Pathway: Hepatitis B - Trichosurus vulpecula (common brushtail)
KEGG pathway tvp05161
Organism: Trichosurus vulpecula (common brushtail) (Eukaryotes > Animals > Mammals > other Metatheria)
Genes are placed on KEGG's reference pathway by orthology. The organism may not use every step.
Class: Human Diseases > Infectious disease: viral

Hepatitis B virus (HBV) is an enveloped virus and contains a partially double-stranded relaxed circular DNA (RC-DNA) genome. After entry into hepatocytes, HBV RC-DNA is transported to the nucleus and converted into a covalently closed circular molecule cccDNA. The cccDNA is the template for transcription of all viral RNAs including the pregenomic RNA (pgRNA), encoding for 7 viral proteins: large, middle, and small envelope proteins (LHBs, MHBs, and SHBs) that form the surface antigen (HBsAg), the core antigen (HBcAg), the e antigen (HBeAg), the HBV polymerase, and the regulatory protein X (HBx). The pgRNA interacts with the viral polymerase protein to initiate the encapsidation into the core particles. Through endoplasmic reticulum, the core particles finish assembling with the envelope proteins and are released. HBV infection leads to a wide spectrum of liver diseases raging from chronic hepatitis, cirrhosis to hepatocellular carcinoma. The mechanism of liver injury is still not clear. However, HBV proteins target host proteins, involved in a variety of functions, thus regulating transcription, cellular signaling cascades, proliferation, differentiation, and apoptosis.

## Interactions and regulation (reference wiring, genes placed by orthology)
* TGFB1/TGFB2/TGFB3 activates the complex of TGFBR1 + TGFBR2.
* TGFBR1 activates SMAD3 by phosphorylation.
* SMAD3 changes state to SMAD3.
* SMAD3 induces expression of CDKN1A.
* MAPK8/MAPK9/MAPK10 activates SMAD3 by phosphorylation.
* SMAD3 induces expression of MYC.
* EGR2/EGR3 induces expression of FASLG.
* EGR2/EGR3 binds CREBBP/EP300.
* NFKB1 inhibits NFKB1/RELA.
* NFKB1/RELA induces expression of BCL2.
* NFKB1/RELA dissociates from NFKBIA.
* FASLG activates FAS.
* FAS activates FADD.
* FADD activates the complex of CASP8 + CASP10.
* The complex of CASP8 + CASP10 activates BID and CASP3/118853360 [CASP3].
* PIK3CD group (PIK3CD, PIK3CB, PIK3CA, PIK3R2, PIK3R1, 118848204 [PIK3R1_2_3]) indirectly activates AKT2/AKT1/AKT3 by phosphorylation.
* AKT2/AKT1/AKT3 activates CHUK/IKBKB/IKBKG by phosphorylation.
* AKT2/AKT1/AKT3 inhibits BAD by phosphorylation.
* CHUK/IKBKB/IKBKG activates NFKBIA.
* TP53 induces expression of BAX, FAS and CDKN1A.
* CDKN1A inhibits the complex of CCNE2/CCNE1 + CDK2 and the complex of CDK2 + CCNA2/118847381 [CCNA].
* The complex of CCNE2/CCNE1 + CDK2 activates RB1.
* RB1 dissociates from E2F1/E2F2/E2F3.
* BCL2 inhibits BAX.
* APAF1 activates CASP9.
* CASP9 activates CASP3/118853360 [CASP3].
* CCNE2/CCNE1 dissociates from RB1.
* JAK1 group (JAK1, JAK2, JAK3, TYK2) activates STAT1 group (STAT1, STAT2, STAT4, STAT5A, STAT6, 118845877 [STAT5B]) and STAT3 by phosphorylation.
* MAPK8/MAPK9/MAPK10 activates JUN and SMAD4/118831683 [SMAD4].
* NFATC1 group (NFATC1, NFATC2, NFATC3, NFATC4) induces expression of TNF.
* Calcium cation activates PTK2B.
* PTK2B activates SRC.
* SRC activates GRB2.
* GRB2 activates SOS2/SOS1.
* SOS2/SOS1 activates HRAS group (HRAS, NRAS, 118851647 [HRAS], 118830561 [KRAS], 118833361 [KRAS]).
* HRAS group activates ARAF/BRAF/RAF1 and MAP3K1.
* ARAF/BRAF/RAF1 activates MAP2K1/MAP2K2 by phosphorylation.
* MAP2K1/MAP2K2 activates MAPK3/MAPK1 by phosphorylation.
* MAPK3/MAPK1 indirectly activates CREB1 group (CREB1, CREB3L3, CREB3, CREB3L4, CREB3L2, CREB3L1, ATF2, ATF4, CREB5, ATF6B) by phosphorylation.
* PRKCA/PRKCB/PRKCG activates ARAF/BRAF/RAF1.
* NFKBIA dissociates from NFKB1/RELA.
* The complex of CREB1 group + ATF2 induces expression of 118853673 [IL8] and PCNA.
* TLR2 activates the complex of MYD88 + TIRAP.
* The complex of MYD88 + TIRAP activates IRAK4.
* IRAK4 activates TIRAP.
* NFKB1/RELA induces expression of TNF and IL6.
* IRAK4 activates TLR4 and TRAF6.
* TLR4 activates TICAM2.
* TICAM2 activates TICAM1.
* TICAM1 activates TRAF3.
* TRAF3 activates TBK1.
* TRAF6 activates TAB1.
* TLR3 activates TICAM1.
* MAP3K7 activates CHUK/IKBKB/IKBKG, MAP2K1/MAP2K2, MAP2K3/MAP2K6 and MAP2K4/MAP2K7/118848543 [MAP2K4] by phosphorylation.
* CHUK/IKBKB/IKBKG phosphorylates NFKBIA.
* MAP2K3/MAP2K6 activates MAPK11 group (MAPK11, MAPK12, MAPK14, MAPK13) by phosphorylation.
* MAPK11 group activates MAPK8 group (MAPK8, MAPK9, MAPK10, JUN).
* MAP2K1/MAP2K2 activates MAPK11 group and MAPK8/MAPK9/MAPK10 by phosphorylation.
* MAPK8/MAPK9/MAPK10 activates SRC.
* MAPK8/MAPK9/MAPK10 activates MAPK8 group by phosphorylation.
* 118831614 [IFNA] group (118831614 [IFNA], 118831665 [IFNA], 118831668 [IFNA], 118831684 [IFNA], 118833434 [IFNA], 118833537 [IFNA], 118833550 [IFNA], 118833552 [IFNA], 118833554 [IFNA], 118833559 [IFNA], 118833564 [IFNA], 118833565 [IFNA], 118833567 [IFNA], 118833589 [IFNA], 118833624 [IFNA], 118840427 [IFNA], 118840434 [IFNA], 118840441 [IFNA]) activates IFNAR1.
* IFNAR1 indirectly activates the complex of STAT1 + STAT2 by phosphorylation.
* The complex of STAT1 + STAT2 induces expression of MYD88.
* RIGI activates MAVS.
* MAVS activates TRAF3.
* IFIH1 activates MAVS.
* The complex of TBK1 + IKBKE activates IRF3/IRF7 by phosphorylation.
* IRF3/IRF7 induces expression of 118831614 [IFNA] group and 118834723 [IFNB] group (118834723 [IFNB], 118834733 [IFNB], 118836026 [IFNB], 118836153 [IFNB], 118836347 [IFNB], 118840459 [IFNB], 118849866 [IFNB]).

## Genes
* PIK3CD (118835812): phosphatidylinositol-4,5-bisphosphate 3-kinase catalytic subunit alpha/beta/delta [K00922; EC 2.7.1.153]
* PIK3CB (118838362): phosphatidylinositol-4,5-bisphosphate 3-kinase catalytic subunit alpha/beta/delta [K00922; EC 2.7.1.153]
* PIK3CA (118845776): phosphatidylinositol-4,5-bisphosphate 3-kinase catalytic subunit alpha/beta/delta [K00922; EC 2.7.1.153]
* APAF1 (118852280): apoptotic protease-activating factor [K02084]
* BAD (118852834): Bcl-2-antagonist of cell death [K02158]
* BAX (118838441): apoptosis regulator BAX [K02159]
* BCL2 (118851532): (RefSeq) apoptosis regulator Bcl-2 [K02161]
* CASP3 (118853359): caspase 3 [K02187; EC 3.4.22.56]
* 118853360: caspase 3 [K02187; EC 3.4.22.56]
* CDK2 (118852073): cyclin-dependent kinase 2 [K02206; EC 2.7.11.22]
* FADD (118852616): FAS-associated death domain protein [K02373]
* NFKB1 (118853637): nuclear factor NF-kappa-B p105 subunit [K02580]
* PIK3R2 (118829571): phosphoinositide-3-kinase regulatory subunit alpha/beta/delta [K02649]
* 118848204: phosphoinositide-3-kinase regulatory subunit alpha/beta/delta [K02649]
* PIK3R1 (118852707): phosphoinositide-3-kinase regulatory subunit alpha/beta/delta [K02649]
* PRKCA (118849188): classical protein kinase C alpha type [K02677; EC 2.7.11.13]
* 118851647: GTPase HRas [K02833]
* HRAS (118853447): GTPase HRas [K02833]
* SOS2 (118841826): son of sevenless [K03099]
* SOS1 (118842597): son of sevenless [K03099]
* TNF (118858032): tumor necrosis factor [K03156]
* TRAF3 (118843066): TNF receptor-associated factor 3 [K03174]
* TRAF6 (118853553): TNF receptor-associated factor 6 [K03175; EC 2.3.2.27]
* GRB2 (118847493): growth factor receptor-bound protein 2 [K04364]
* BRAF (118851882): B-Raf proto-oncogene serine/threonine-protein kinase [K04365; EC 2.7.11.1]
* RAF1 (118831413): RAF proto-oncogene serine/threonine-protein kinase [K04366; EC 2.7.11.1]
* MAP2K1 (118829086): mitogen-activated protein kinase kinase 1 [K04368; EC 2.7.12.2]
* MAP2K2 (118849940): mitogen-activated protein kinase kinase 2 [K04369; EC 2.7.12.2]
* MAPK3 (118830980): mitogen-activated protein kinase 1/3 [K04371; EC 2.7.11.24]
* MAPK1 (118847476): mitogen-activated protein kinase 1/3 [K04371; EC 2.7.11.24]
* ATF4 (118852245): cyclic AMP-dependent transcription factor ATF-4 [K04374]
* ELK1 (118832551): ETS domain-containing protein Elk-1 [K04375]
* MYC (118847548): Myc proto-oncogene protein [K04377]
* FOS (118829992): proto-oncogene protein c-fos [K04379]
* TGFBR2 (118850354): TGF-beta receptor type-2 isoform X1 [K04388; EC 2.7.11.30]
* FASLG (118848364): tumor necrosis factor ligand superfamily member 6 [K04389]
* FAS (118829236): tumor necrosis factor receptor superfamily member 6 isoform X1 [K04390]
* CASP8 (118848172): caspase 8 [K04398; EC 3.4.22.61]
* CASP9 (118838312): (RefSeq) caspase-9 [K04399; EC 3.4.22.62]
* CASP10 (118848863): caspase 10 [K04400; EC 3.4.22.63]
* TAB1 (118849902): TAK1-binding protein 1 [K04403]
* TAB2 (118856682): TAK1-binding protein 2 [K04404]
* MAP3K1 (118852694): mitogen-activated protein kinase kinase kinase 1 [K04416; EC 2.7.11.25]
* MAP3K7 (118856646): mitogen-activated protein kinase kinase kinase 7 [K04427; EC 2.7.11.25]
* MAP2K4 (118847629): mitogen-activated protein kinase kinase 4 [K04430; EC 2.7.12.2]
* 118848543: mitogen-activated protein kinase kinase 4 [K04430; EC 2.7.12.2]
* MAP2K7 (118834643): mitogen-activated protein kinase kinase 7 [K04431; EC 2.7.12.2]
* MAP2K3 (118833764): mitogen-activated protein kinase kinase 3 [K04432; EC 2.7.12.2]
* MAP2K6 (118847672): mitogen-activated protein kinase kinase 6 [K04433; EC 2.7.12.2]
* MAPK8 (118828245): mitogen-activated protein kinase 8/9/10 (c-Jun N-terminal kinase) [K04440; EC 2.7.11.24]
* MAPK9 (118844016): mitogen-activated protein kinase 8/9/10 (c-Jun N-terminal kinase) [K04440; EC 2.7.11.24]
* MAPK10 (118852741): mitogen-activated protein kinase 8/9/10 (c-Jun N-terminal kinase) [K04440; EC 2.7.11.24]
* MAPK11 (118851558): p38 MAP kinase [K04441; EC 2.7.11.24]
* MAPK12 (118851839): p38 MAP kinase [K04441; EC 2.7.11.24]
* MAPK14 (118856435): p38 MAP kinase [K04441; EC 2.7.11.24]
* MAPK13 (118857305): p38 MAP kinase [K04441; EC 2.7.11.24]
* NFATC1 (118852739): nuclear factor of activated T-cells, cytoplasmic 1 [K04446]
* JAK2 (118832282): Janus kinase 2 [K04447; EC 2.7.10.2]
* JUN (118848940): transcription factor AP-1 [K04448]
* ATF2 (118837606): cyclic AMP-dependent transcription factor ATF-2 [K04450]
* TP53 (118856593): tumor protein p53 [K04451]
* AKT2 (118838525): RAC serine/threonine-protein kinase [K04456; EC 2.7.11.1]
* AKT1 (118843286): RAC serine/threonine-protein kinase [K04456; EC 2.7.11.1]
* AKT3 (118846414): RAC serine/threonine-protein kinase [K04456; EC 2.7.11.1]
* CHUK (118828849): inhibitor of nuclear factor kappa-B kinase subunit alpha [K04467; EC 2.7.11.10]
* CREBBP (118831926): E1A/CREB-binding protein [K04498; EC 2.3.1.48]
* EP300 (118850020): E1A/CREB-binding protein [K04498; EC 2.3.1.48]
* 118831683: mothers against decapentaplegic homolog 4 [K04501]
* SMAD4 (118853504): mothers against decapentaplegic homolog 4 [K04501]
* TGFBR1 (118830837): TGF-beta receptor type-1 [K04674; EC 2.7.11.30]
* STAT3 (118846384): signal transducer and activator of transcription 3 [K04692]
* BID (118850136): BH3 interacting domain death agonist [K04726]
* MYD88 (118831332): myeloid differentiation primary response protein MyD88 [K04729]
* IRAK4 (118850416): interleukin-1 receptor-associated kinase 4 [K04733; EC 2.7.11.1]
* NFKBIA (118843820): NF-kappa-B inhibitor alpha [K04734]
* RELA (118853831): transcription factor p65 [K04735]
* PCNA (118840675): proliferating cell nuclear antigen [K04802]
* IFNAR1 (118838643): interferon alpha/beta receptor 1 [K05130]
* TLR3 (118855274): toll-like receptor 3 [K05401]
* TIRAP (118838587): toll-interleukin 1 receptor (TIR) domain-containing adaptor protein [K05403]
* IL6 (118852003): interleukin-6 [K05405]
* TICAM2 (118832805): TRIF-related adaptor molecule [K05409]
* TBK1 (118850425): TANK-binding kinase 1 [K05410; EC 2.7.11.10]
* IRF3 (118835489): interferon regulatory factor 3 [K05411]
* 118831614: interferon alpha [K05414]
* 118831665: interferon alpha [K05414]
* 118831668: interferon alpha [K05414]
* 118831684: interferon alpha [K05414]
* 118833434: interferon alpha [K05414]
* 118833537: interferon alpha [K05414]
* 118833550: interferon alpha [K05414]
* 118833552: interferon alpha [K05414]
* 118833554: interferon alpha [K05414]
* 118833559: interferon alpha [K05414]
* 118833564: interferon alpha [K05414]
* 118833565: interferon alpha [K05414]
* 118833567: interferon alpha [K05414]
* 118833589: interferon alpha [K05414]
* 118833624: interferon alpha [K05414]
* 118840427: interferon alpha [K05414]
* 118840434: interferon alpha [K05414]
* 118840441: interferon alpha [K05414]
* 118834723: interferon beta [K05415]
* 118834733: interferon beta [K05415]
* 118836026: interferon beta [K05415]
* 118836153: interferon beta [K05415]
* 118836347: interferon beta [K05415]
* 118840459: interferon beta [K05415]
* 118849866: interferon beta [K05415]
* SRC (118841931): tyrosine-protein kinase Src [K05704; EC 2.7.10.2]
* TICAM1 (118852876): toll-like receptor adapter molecule 1 [K05842]
* CREB1 (118848850): cyclic AMP-responsive element-binding protein 1 [K05870]
* PTK2B (118843207): focal adhesion kinase 2 [K05871; EC 2.7.10.2]
* HSPG2 (118836442): (RefSeq) basement membrane-specific heparan sulfate proteoglycan core protein [K06255]
* RB1 (118839187): (RefSeq) retinoblastoma-associated protein [K06618]
* E2F3 (118843101): transcription factor E2F3 [K06620]
* CDKN1A (118856042): cyclin-dependent kinase inhibitor 1A [K06625]
* CCNE2 (118834852): G1/S-specific cyclin-E1 [K06626]
* CCNE1 (118840887): G1/S-specific cyclin-E1 [K06626]
* 118847381: LOW QUALITY PROTEIN: cyclin-A2-like [K06627]
* CCNA2 (118854032): cyclin-A2 [K06627]
* IKBKB (118843636): inhibitor of nuclear factor kappa-B kinase subunit beta [K07209; EC 2.7.11.10]
* IKBKG (118833128): inhibitor of nuclear factor kappa-B kinase subunit gamma [K07210]
* IKBKE (118845457): inhibitor of nuclear factor kappa-B kinase subunit epsilon [K07211; EC 2.7.11.10]
* 118830561: GTPase HRas-like [K07827]
* 118833361: ras-like protein [K07827]
* NRAS (118856865): GTPase NRas [K07828]
* ARAF (118832833): A-Raf proto-oncogene serine/threonine-protein kinase [K08845; EC 2.7.11.1]
* CREB5 (118850773): cyclic AMP-responsive element-binding protein 5 [K09047]
* CREB3L3 (118828054): cyclic AMP-responsive element-binding protein 3 [K09048]
* CREB3 (118831024): cyclic AMP-responsive element-binding protein 3 [K09048]
* CREB3L4 (118848011): cyclic AMP-responsive element-binding protein 3 [K09048]
* CREB3L2 (118850742): cyclic AMP-responsive element-binding protein 3 [K09048]
* CREB3L1 (118854112): cyclic AMP-responsive element-binding protein 3 [K09048]
* ATF6B (118857253): cyclic AMP-dependent transcription factor ATF-6 beta [K09049]
* E2F2 (118838935): transcription factor E2F2 [K09389]
* IRF7 (118853854): interferon regulatory factor 7 [K09447]
* 118853673: interleukin 8 [K10030]
* DDB2 (118853234): DNA damage-binding protein 2 [K10140]
* TLR2 (118854154): toll-like receptor 2 [K10159]
* TLR4 (118840860): toll-like receptor 4 [K10160]
* DDB1 (118853123): DNA damage-binding protein 1 [K10610]
* JAK1 (118847807): Janus kinase 1 [K11217; EC 2.7.10.2]
* JAK3 (118834665): Janus kinase 3 [K11218; EC 2.7.10.2]
* TYK2 (118849736): non-receptor tyrosine-protein kinase TYK2 [K11219; EC 2.7.10.2]
* STAT1 (118836098): signal transducer and activator of transcription 1 [K11220]
* STAT2 (118849960): signal transducer and activator of transcription 2 [K11221]
* STAT4 (118837836): signal transducer and activator of transcription 4 [K11222]
* STAT5A (118846383): signal transducer and activator of transcription 5A [K11223]
* 118845877: signal transducer and activator of transcription 5B [K11224]
* STAT6 (118850506): signal transducer and activator of transcription 6 [K11225]
* DDX3X (118838306): ATP-dependent RNA helicase DDX3X [K11594; EC 5.6.2.7]
* EGR2 (118829001): early growth response protein 2 [K12496]
* EGR3 (118843953): early growth response protein 3 [K12497]
* RIGI (118831001): ATP-dependent RNA helicase DDX58 [K12646; EC 5.6.2.6]
* IFIH1 (118838191): interferon-induced helicase C domain-containing protein 1 [K12647; EC 5.6.2.6]
* MAVS (118841554): mitochondrial antiviral-signaling protein [K12648]
* TGFB1 (118838177): transforming growth factor beta-1 proprotein [K13375]
* TGFB2 (118847514): transforming growth factor beta-2 proprotein [K13376]
* TGFB3 (118828064): transforming growth factor beta-3 proprotein [K13377]
* 118835581: voltage-dependent anion channel protein 3 [K15041]
* VDAC3 (118841769): voltage-dependent anion channel protein 3 [K15041]
* YWHAB (118843043): 14-3-3 protein beta/alpha [K16197]
* YWHAZ (118846933): LOW QUALITY PROTEIN: 14-3-3 protein zeta/delta [K16197]
* NFATC2 (118844885): nuclear factor of activated T-cells, cytoplasmic 2 [K17332]
* NFATC3 (118841355): nuclear factor of activated T-cells, cytoplasmic 3 [K17333]
* NFATC4 (118828809): nuclear factor of activated T-cells, cytoplasmic 4 [K17334]
* E2F1 (118843580): transcription factor E2F1 [K17454]
* PRKCB (118831716): classical protein kinase C beta type [K19662; EC 2.7.11.13]
* PRKCG (118839200): classical protein kinase C gamma type [K19663; EC 2.7.11.13]
* SMAD3 (118830096): mothers against decapentaplegic homolog 3 [K23605]
